Acinetobacter_bereziniae_strain_XH901_SEED_model (emmamglass/reconstructor), a genome-scale metabolic model of Acinetobacter bereziniae: subsystems with one or two reactions
The model file names no subsystems; reactions are grouped by the subsystem or pathway that their identifiers have in BiGG, VMH, KEGG or MetaCyc, so a group may be only a fragment of its pathway.

- H2O + Isochorismate -> Pyruvate + 2,3-Dihydroxy-2,3-dihydrobenzoate in the cytosol_0. Isochorismate pyruvate-hydrolase (EC 3.3.2.1), encoded by fig|106648.24.peg.1768.
Subsystem: Biosynthesis of siderophore group nonribosomal peptides

- H+ + 6-Oxohexanoate <-> H2O + Cyclohexan-1,2-dione in the cytosol_0. cyclohexane 1 2 dione acylhydrolase decyclizing (EC 3.7.1.11), encoded by fig|106648.24.peg.3217.
- H2O + O2 + Cyclohexanamine <-> NH3 + H2O2 + Cyclohexanone in the cytosol_0. Cyclohexylamine:oxygen oxidoreductase (deaminating) (EC 1.4.3.12), encoded by fig|106648.24.peg.3098.
Subsystem: Caprolactam degradation

- H2O + H+ + Guanosine <-> NH3 + Xanthosine in the cytosol_0. Guanosine aminohydrolase (EC 3.5.4.15), encoded by fig|106648.24.peg.350.
Subsystem: superpathway of purines degradation in plants

- Glycerol-3-phosphate + Ubiquinone-8 -> Glycerone-phosphate + Ubiquinol-8 in the cytosol_0. sn glycerol 3 phosphate ubiquinone 8 oxidoreductase (EC 1.1.5.3, 1.1.99.5), encoded by fig|106648.24.peg.1067.
- Glycerol-3-phosphate + 2-Demethylmenaquinone 8 -> Glycerone-phosphate + 2-Demethylmenaquinol 8 in the cytosol_0. anaerobic glycerol 3 phosphate dehydrogenase (EC 1.1.5.3, 1.1.99.5), encoded by fig|106648.24.peg.1067.
Subsystem: glycerol-3-phosphate to cytochrome bo oxidase electron transfer

- H2O + PPi -> 2 Phosphate + H+ in the cytosol_0. diphosphate phosphohydrolase (EC 3.6.1.1), encoded by fig|106648.24.peg.228.
Subsystem: (aminomethyl)phosphonate degradation

- Kievitone hydrate <-> H2O + Kievitone in the cytosol_0. Kievitone-hydrate hydro-lyase (EC 4.2.1.95), encoded by fig|106648.24.peg.1890.
Subsystem: kievitone detoxification

- O2 + 3-Fluorocatechol <-> 2 H+ + 2-Fluoro-cis,cis-muconate in the cytosol_0. 3-fluorocatechol:oxygen 1,2-oxidoreductase (EC 1.13.11.1), encoded by fig|106648.24.peg.3311 or fig|106648.24.peg.3298 or fig|106648.24.peg.2377.
- O2 + 4-Fluorocatechol <-> 2 H+ + 3-Fluoro-cis,cis-muconate in the cytosol_0. 4-fluorocatechol:oxygen 1,2-oxidoreductase (EC 1.13.11.1), encoded by fig|106648.24.peg.3298 or fig|106648.24.peg.2377 or fig|106648.24.peg.3311.
Subsystem: Fluorobenzoate degradation

- H2O + 6-Oxo-2-hydroxycyclohexane-1-carboxyl-CoA <-> H+ + 3-Hydroxypimelyl-CoA in the cytosol_0. rxn03872 (EC 3.1.2.-, 3.7.1.21), encoded by fig|106648.24.peg.3564.
Subsystem: anaerobic aromatic compound degradation (Thauera aromatica)

- 3 NADH + 5 H+ + Nitrite -> 2 H2O + 3 NAD + NH3 in the cytosol_0. ammonium-hydroxide:NADP+ oxidoreductase (EC 1.6.6.-, 1.7.1.15, 1.7.1.4), encoded by unknown genes and (fig|106648.24.peg.2931 or fig|106648.24.peg.2932).
- 3 NADPH + 5 H+ + Nitrite -> 2 H2O + 3 NADP + NH3 in the cytosol_0. Nitrite reductase NADPH (EC 1.7.1.4), encoded by fig|106648.24.peg.2932 or fig|106648.24.peg.2931.
Subsystem: Nitrogen metabolism

- D-Mucic acid -> H2O + 5-Dehydro-4-deoxy-D-glucarate in the cytosol_0. galactarate hydro lyase 5 dehydro 4 deoxy D glucarate forming (EC 4.2.1.42), encoded by fig|106648.24.peg.773.
- Phosphate + H+ + GDP-L-galactose <-> GDP + L-Galactose 1-phosphate in the cytosol_0. rxn07493 (EC 2.7.7.-, 2.7.7.69), encoded by fig|106648.24.peg.3061.
Subsystem: Ascorbate and aldarate metabolism

- H2O + NAD + beta-Alanopine <-> NADH + Pyruvate + H+ + beta-Alanine in the cytosol_0. N D 1 carboxyethyl beta alanine NAD plus oxidoreductase beta alanine forming (EC 1.5.1.26), encoded by fig|106648.24.peg.3664.
Subsystem: pyruvate fermentation to opines

- (3S)-Citryl-CoA <-> Acetyl-CoA + Oxaloacetate + H+ in the cytosol_0. 3S citryl CoA oxaloacetate lyase acetyl CoA forming (EC 4.1.3.34), encoded by fig|106648.24.peg.3106.
- Fumarate + FADH2 -> FAD + Succinate + H+ in the cytosol_0. Succinate:(acceptor) oxidoreductase (EC 1.3.99.1), encoded by fig|106648.24.peg.3182 or fig|106648.24.peg.3181 or (fig|106648.24.peg.3179 and unknown gene and fig|106648.24.peg.3180).
Subsystem: Carbon fixation pathways in prokaryotes

- NADPH + 4 H+ + 3 Malonyl-CoA + 4-Coumaroyl-CoA <-> H2O + NADP + 4 CoA + 3 CO2 + Isoliquiritigenin in the cytosol_0. malonyl-CoA:4-coumaroyl-CoA malonyltransferase (cyclizing, reducing) (EC 1.3.1.-, 2.3.1.170, 2.3.1.74), encoded by fig|106648.24.peg.3301 or fig|106648.24.peg.1151 or fig|106648.24.peg.2208.
Subsystem: Flavonoid biosynthesis

- H2O + 2 H+ + Citrulline <-> CO2 + NH3 + Ornithine in the cytosol_0. L-Citrulline N5-carbamoyldihydrolase (EC 3.5.1.20), encoded by fig|106648.24.peg.1706.
Subsystem: L-proline biosynthesis II (from arginine)

- 2 Sucrose <-> D-Glucose + 1F-beta-D-Fructosylsucrose in the cytosol_0. sucrose sucrose 1 beta D fructosyltransferase (EC 2.4.1.99), encoded by fig|106648.24.peg.4224.
Subsystem: fructan biosynthesis

- ATP + Dephospho-CoA <-> Adenine + 2'-(5''-triphosphoribosyl)-3'-dephospho-CoA in the cytosol_0. ATP 3 dephospho CoA 5 triphosphoribosyltransferase (EC 2.4.2.52, 2.7.8.25), encoded by fig|106648.24.peg.859.
Subsystem: citrate lyase activation

- Muconolactone <-> H+ + cis,cis-Muconate in the cytosol_0. 2,5-Dihydro-5-oxofuran-2-acetate lyase (decyclizing) (EC 5.5.1.1), encoded by fig|106648.24.peg.3296.
- Muconolactone <-> 3-oxoadipate-enol-lactone in the cytosol_0. 5 oxo 2 5 dihydrofuran 2 acetate delta3 delat2 isomerase (EC 5.3.3.4), encoded by fig|106648.24.peg.3297.
Subsystem: catechol degradation to beta-ketoadipate

- Glycerol-3-phosphate + strcoa -> CoA + 1-octadecanoyl-sn-glycerol 3-phosphate in the cytosol_0. acyl CoA sn glycerol 3 phosphate 1 O acyltransferase (EC 2.3.1.15), encoded by fig|106648.24.peg.2341 or fig|106648.24.peg.446.
Subsystem: superpathway of phospholipid biosynthesis I (bacteria)

- L-Arginine + Glyceraldehyde3-phosphate <-> Phosphate + H+ + L-N2-(2-Carboxyethyl)arginine in the cytosol_0. rxn03762 (EC 2.5.1.66), encoded by fig|106648.24.peg.3583.
Subsystem: Clavulanic acid biosynthesis

- Sedoheptulose 1,7-bisphosphate <-> Glycerone-phosphate + D-Erythrose4-phosphate in the cytosol_0. Sedoheptulose 1,7-bisphosphate D-glyceraldehyde-3-phosphate-lyase (EC 4.1.2.-, 4.1.2.13), encoded by fig|106648.24.peg.2004.
- D-fructose-6-phosphate + Glyceraldehyde3-phosphate <-> D-Xylulose5-phosphate + D-Erythrose4-phosphate in the cytosol_0. D Fructose 6 phosphate D glyceraldehyde 3 phosphate glycolaldehyde transferase (EC 2.2.1.1), encoded by fig|106648.24.peg.2582.
Subsystem: Carbon fixation in photosynthetic organisms

- NADP + 3-Hydroxybutanoyl-CoA <-> NADPH + 2 H+ + Acetoacetyl-CoA in the cytosol_0. (S)-3-Hydroxybutanoyl-CoA:NADP+ oxidoreductase (EC 1.1.1.157, 1.1.1.36), encoded by fig|106648.24.peg.1644 or fig|106648.24.peg.2207.
Subsystem: acetyl-CoA fermentation to butanoate II

- D-Glucose [extracellular_0] + H+ [extracellular_0] <-> D-Glucose [cytosol_0] + H+ [cytosol_0]. D-glucose transport in via proton symport, encoded by fig|106648.24.peg.236.
Subsystem: 1,3-propanediol biosynthesis (engineered)

- 2 GSH + 15(S)-HPETE <-> H2O + Oxidized glutathione + 15(S)-HETE in the cytosol_0. Glutathione: 15-HPETE oxidoreductase (EC 1.11.1.9), encoded by fig|106648.24.peg.180 or fig|106648.24.peg.1850.
- 2 GSH + 5(S)-HPETE <-> H2O + Oxidized glutathione + 5-HETE in the cytosol_0. Glutathione: 5-HPETE oxidoreductase (EC 1.11.1.9), encoded by fig|106648.24.peg.1850 or fig|106648.24.peg.180.
Subsystem: Arachidonic acid metabolism

- S-Adenosyl-L-methionine + 16-Methoxy-2,3-dihydro-3-hydroxytabersonine <-> S-Adenosyl-homocysteine + H+ + Deacetoxyvindoline in the cytosol_0. S Adenosyl L methionine 16 methoxy 2 3 dihydro 3 hydroxytabersonine N methyltransferase (EC 2.1.1.99), encoded by fig|106648.24.peg.610.
Subsystem: Indole alkaloid biosynthesis

- Ornithine <-> D-Ornithine in the cytosol_0. ornithine racemase (EC 5.1.1.10, 5.1.1.12, 5.1.1.9), encoded by fig|106648.24.peg.3703 or fig|106648.24.peg.4033.
- L-Arginine <-> D-Arginine in the cytosol_0. arginine racemase (EC 5.1.1.9), encoded by fig|106648.24.peg.4033 or fig|106648.24.peg.3703.
Subsystem: D-Arginine and D-ornithine metabolism

- 2 H+ + 2 O2- -> O2 + H2O2 in the cytosol_0. Superoxide:superoxide oxidoreductase (EC 1.15.1.1), encoded by fig|106648.24.peg.1082 or fig|106648.24.peg.3917 or (fig|106648.24.peg.1870 or fig|106648.24.peg.2576).
Subsystem: superoxide radicals degradation

- H2O + GTP -> Formate + H+ + 7,8-Dihydroneopterin 3'-triphosphate in the cytosol_0. GTP 7,8-8,9-dihydrolase (EC 3.5.4.16), encoded by fig|106648.24.peg.2871.
- Farnesylfarnesylgeraniol + 1-4-Dihydroxy-2-naphthoate -> 2-Demethylmenaquinol 8 + PPi + CO2 in the cytosol_0. 1,4-dihydroxy-2-naphthoate octaprenyltransferase (EC 2.5.1.74), encoded by unknown gene.
Subsystem: superpathway of chorismate metabolism

- L-Malate + Ubiquinone-8 -> Oxaloacetate + Ubiquinol-8 in the cytosol_0. FAD dependent malate dehydrogenase (EC 1.1.5.4, 1.1.99.16), encoded by fig|106648.24.peg.1893.
Subsystem: TCA cycle VII (acetate-producers)

- NAD + trans-3-Chloro-2-propene-1-ol <-> NADH + H+ + 3-Chloroallyl aldehyde in the cytosol_0. trans-3-Chloro-2-propene-1-ol:NAD+ oxidoreductase (EC 1.1.1.1), encoded by fig|106648.24.peg.1638 or fig|106648.24.peg.1024 or fig|106648.24.peg.2560 or fig|106648.24.peg.100 or fig|106648.24.peg.4265 or fig|106648.24.peg.2546.
- NAD + cis-3-Chloro-2-propene-1-ol <-> NADH + H+ + cis-3-Chloroallyl aldehyde in the cytosol_0. cis-3-Chloro-2-propene-1-ol:NAD+ oxidoreductase (EC 1.1.1.1), encoded by fig|106648.24.peg.2560 or fig|106648.24.peg.100 or fig|106648.24.peg.4265 or fig|106648.24.peg.2546 or fig|106648.24.peg.1638 or fig|106648.24.peg.1024.
Subsystem: Chloroalkane and chloroalkene degradation

- UDP-glucose <-> UDP-galactose in the cytosol_0. UDPglucose 4-epimerase (EC 5.1.3.2), encoded by fig|106648.24.peg.92 or fig|106648.24.peg.2121.
- 2-Dehydro-3-deoxy-D-galactonate 6-phosphate <-> Pyruvate + Glyceraldehyde3-phosphate in the cytosol_0. 2 dehydro 3 deoxy D galactonate 6 phosphate D glyceraldehyde 3 phosphate lyase pyruvate forming (EC 4.1.2.21, 4.1.2.55), encoded by fig|106648.24.peg.1824.
Subsystem: Galactose metabolism

- Isopentenyldiphosphate + Farnesyldiphosphate -> PPi + H+ + trans,trans,cis-Geranylgeranyl diphosphate in the cytosol_0. Farnesyl diphosphate Isopentenyl diphosphate farnesyl cistransferase (EC 2.5.1.-), encoded by fig|106648.24.peg.2453.
Subsystem: rubber biosynthesis

- DMAPP + Leachianone G <-> PPi + H+ + Sophoraflavanone G in the cytosol_0. dimethylallyl-diphosphate:leachianone-G 2''-dimethylallyltransferase (EC 2.5.1.71), encoded by fig|106648.24.peg.1911.
Subsystem: sophoraflavanone G biosynthesis

- NADP + S-(Hydroxymethyl)glutathione <-> NADPH + H+ + S-Formylglutathione in the cytosol_0. S-(hydroxymethyl)glutathione:NADP+ oxidoreductase (EC 1.1.1.284), encoded by fig|106648.24.peg.2167.
Subsystem: formaldehyde oxidation II (glutathione-dependent)

- Octopamine -> NH3 + 4-Hydroxyphenylacetaldehyde in the cytosol_0. 1 4 hydroxyphenyl 2 aminoethanol hydro lyase deaminating 4 hydroxyphenylacetaldehyde forming (EC 4.2.1.87), encoded by fig|106648.24.peg.107.
Subsystem: aromatic biogenic amine degradation (bacteria)

- CTP + N-Methylethanolamine phosphate <-> PPi + CDP-N-methylethanolamine in the cytosol_0. CTP:N-methylethanolamine-phosphate cytidylyltransferase (EC 2.7.7.57), encoded by fig|106648.24.peg.2362.
Subsystem: superpathway of phospholipid biosynthesis II (plants)

- ADP [cytosol_0] + Phosphate [cytosol_0] + 4 H+ [extracellular_0] <-> H2O [cytosol_0] + ATP [cytosol_0] + 3 H+ [cytosol_0]. F1 ATPase (EC 3.6.3.14, 7.1.2.2), encoded by fig|106648.24.peg.168 and unknown genes and (fig|106648.24.peg.170 or fig|106648.24.peg.169) and fig|106648.24.peg.171 and unknown gene and fig|106648.24.peg.164 and (fig|106648.24.peg.173 or fig|106648.24.peg.172) and fig|106648.24.peg.174.
Subsystem: ATP biosynthesis

- L-Alanine + H+ + Pimeloyl-CoA -> CoA + CO2 + 8-Amino-7-oxononanoate in the cytosol_0. 6 Carboxyhexanoyl CoA L alanine C carboxyhexanoyltransferase decarboxylating (EC 2.3.1.47), encoded by fig|106648.24.peg.3711.
- S-Adenosyl-L-methionine + 8-Amino-7-oxononanoate <-> 7-8-Diaminononanoate + S-Adenosyl-4-methylthio-2-oxobutanoate in the cytosol_0. S-Adenosyl-L-methionine:8-amino-7-oxononanoate aminotransferase (EC 2.6.1.62), encoded by fig|106648.24.peg.3712.
Subsystem: Biotin metabolism

- S-Adenosyl-L-methionine + UroporphyrinogenIII <-> S-Adenosyl-homocysteine + H+ + Precorrin 1 in the cytosol_0. S-adenosyl-L-methionine:uroporphyrinogen-III C-methyltransferase (EC 2.1.1.107), encoded by fig|106648.24.peg.1015.
- S-Adenosyl-L-methionine + Precorrin 1 <-> S-Adenosyl-homocysteine + Precorrin 2 in the cytosol_0. S-adenosyl-L-methionine:precorrin-1 C-methyltransferase (EC 2.1.1.107), encoded by fig|106648.24.peg.1015.
Subsystem: adenosylcobalamin biosynthesis II (aerobic)

- L-Alanine <-> D-Alanine in the cytosol_0. alanine racemase (EC 5.1.1.1), encoded by (fig|106648.24.peg.3544 or fig|106648.24.peg.2661) or fig|106648.24.peg.4291.
- 2 D-Alanine + ATP -> ADP + Phosphate + Ala-Ala + H+ in the cytosol_0. D-AlanineD-Alanine ligase (ADP-forming) (EC 6.3.2.4), encoded by unknown gene.
Subsystem: D-Alanine metabolism

- O2 + 4-Methylcatechol <-> 2 H+ + 3-Methyl-cis,cis-muconate in the cytosol_0. 4-Methylcatechol:oxygen 1,2-oxidoreductase(decyclizing) (EC 1.13.11.1), encoded by fig|106648.24.peg.3311 or fig|106648.24.peg.3298 or fig|106648.24.peg.2377.
- NAD + (Hydroxymethylphenyl)succinyl-CoA <-> NADH + H+ + Benzoylsuccinyl-CoA in the cytosol_0. (3S)-3-Hydroxyacyl-CoA:NAD+ oxidoreductase (EC 1.1.1.35), encoded by fig|106648.24.peg.2627 or fig|106648.24.peg.1122 or fig|106648.24.peg.4033 or fig|106648.24.peg.2207 or fig|106648.24.peg.3703.
Subsystem: Toluene degradation

- D-Lactate + Ubiquinone-8 -> Pyruvate + Ubiquinol-8 in the cytosol_0. D-lactate dehydrogenase (EC 1.1.-.-, 1.1.2.4, 1.1.5.-), encoded by fig|106648.24.peg.3030.
Subsystem: superpathway of methylglyoxal degradation

- NADH + H+ + Ubiquinone-8 -> NAD + Ubiquinol-8 in the cytosol_0. dihydronicotinamide adenine dinucleotide coenzyme Q reductase (EC 1.6.5.2, 1.6.5.3, 1.6.5.9), encoded by fig|106648.24.peg.3075.
- Succinate + Ubiquinone-8 <-> Fumarate + Ubiquinol-8 in the cytosol_0. fumarate reductase complex ie FRD involved in anaerobic respiration repressed in aerobic respiration (EC 1.3.5.1, 1.3.99.1), encoded by fig|106648.24.peg.3180 or (fig|106648.24.peg.3181 and unknown genes and fig|106648.24.peg.3182 and unknown genes or (fig|106648.24.peg.3179 and fig|106648.24.peg.3180).
Subsystem: aerobic respiration I (cytochrome c)

- NAD + (R)-3-Hydroxybutanoate <-> NADH + H+ + Acetoacetate in the cytosol_0. 3 Hydroxybutanoate NAD plus oxidoreductase (EC 1.1.1.30), encoded by fig|106648.24.peg.1121.
- Succinyl-CoA + Acetoacetate <-> Succinate + Acetoacetyl-CoA in the cytosol_0. succinyl CoA acetoacetate CoA transferase (EC 2.8.3.5), encoded by (fig|106648.24.peg.3221 or fig|106648.24.peg.1116) or (fig|106648.24.peg.1117 or fig|106648.24.peg.3220).
Subsystem: Synthesis and degradation of ketone bodies

- NAD + CoA + ACTN <-> NADH + Acetyl-CoA + H+ + Acetaldehyde in the cytosol_0. acetyl CoA acetoin O acetyltransferase (EC 2.3.1.190), encoded by fig|106648.24.peg.3358 and fig|106648.24.peg.3357 and fig|106648.24.peg.3359 and fig|106648.24.peg.3356.
Subsystem: acetoin degradation

- (Z)-Phenylacetaldehyde oxime <-> H2O + Benzyl cyanide in the cytosol_0. (Z)-phenylacetaldehyde-oxime hydro-lyase (EC 4.99.1.7), encoded by fig|106648.24.peg.3544 or fig|106648.24.peg.2661.
Subsystem: Cyanoamino acid metabolism

- 3-phosphoadenylylsulfate + trdrd -> Adenosine 3-5-bisphosphate + H+ + Sulfite + trdox in the cytosol_0. adenosine 3 5 bisphosphate sulfite oxidized thioredoxin oxidoreductase 3 phosphoadenosine 5 phosphosulfate forming (EC 1.8.4.8), encoded by unknown gene and fig|106648.24.peg.3266.
- 3 H2O + 3 NADP + H2S <-> 3 NADPH + 3 H+ + Sulfite in the cytosol_0. hydrogen-sulfide:NADP+ oxidoreductase (EC 1.8.1.2, 1.8.2.2), encoded by unknown gene and fig|106648.24.peg.632.
Subsystem: Sulfur metabolism

- NADH + H+ + Chloral hydrate <-> H2O + NAD + Trichloroethanol in the cytosol_0. Trichloroethanol:NAD+ oxidoreductase (EC 1.1.1.1), encoded by fig|106648.24.peg.2560 or fig|106648.24.peg.2546 or fig|106648.24.peg.100 or fig|106648.24.peg.4265 or fig|106648.24.peg.1638 or fig|106648.24.peg.1024.
Subsystem: Metabolism of xenobiotics by cytochrome P450

- CMP-N-acetylneuraminate + GM3 <-> CMP + H+ + GD3 in the cytosol_0. CMP N acetylneuraminate alpha N acetylneuraminyl 2 3 beta D galactoside alpha 2 8 N acetylneuraminyltransferase (EC 2.4.99.8), encoded by fig|106648.24.peg.976.
Subsystem: Glycosphingolipid biosynthesis - ganglio series

- NADH + H+ + (2E)-Hexenoyl-CoA -> NAD + Hexanoyl-CoA in the cytosol_0. trans 2 hexenoyl CoA reductase NAD plus (EC 1.3.1.44), encoded by fig|106648.24.peg.2625 or fig|106648.24.peg.2240.
Subsystem: pyruvate fermentation to hexanol (engineered)

- ATP + DMAPP <-> PPi + H+ + Isopentenyl-ATP in the cytosol_0. 2-Isopentenyl-diphosphate:ATP delta2-isopentenyltransferase (EC 2.5.1.-, 2.5.1.112), encoded by fig|106648.24.peg.3204.
- ADP + DMAPP <-> PPi + H+ + Isopentenyl-ADP in the cytosol_0. 2-Isopentenyl-diphosphate:ADP delta2-isopentenyltransferase (EC 2.5.1.-, 2.5.1.112), encoded by fig|106648.24.peg.3204.
Subsystem: Zeatin biosynthesis

- ATP + CoA + ocdca -> PPi + AMP + H+ + strcoa in the cytosol_0. acyl coenzyme A ligase (EC 6.2.1.3), encoded by fig|106648.24.peg.225 or fig|106648.24.peg.1550.
- ATP + CoA + Myristic acid -> PPi + AMP + H+ + Myristoyl-CoA in the cytosol_0. acyl coenzyme A ligase (EC 6.2.1.3), encoded by fig|106648.24.peg.225 or fig|106648.24.peg.1550.
Subsystem: long-chain fatty acid activation

- NADPH + H+ + N2-Acetyl-L-aminoadipyl-delta-phosphate -> NADP + Phosphate + N2-Acetyl-L-aminoadipate semialdehyde in the cytosol_0. rxn04658 (EC 1.2.1.-), encoded by fig|106648.24.peg.3845.
Subsystem: L-lysine biosynthesis V

- Farnesyldiphosphate <-> PPi + H+ + alpha-Farnesene in the cytosol_0. 2E 6E farnesyl diphosphate lyase 3E 6E alpha farnesene forming (EC 4.2.3.46), encoded by fig|106648.24.peg.2280.
Subsystem: Sesquiterpenoid and triterpenoid biosynthesis

- H2O + Biuret <-> NH3 + Allophanate in the cytosol_0. biuret amidohydrolase (EC 3.5.1.84), encoded by fig|106648.24.peg.3489 or fig|106648.24.peg.189.
Subsystem: Atrazine degradation

- NAD + CoA + 2-Oxoglutarate <-> NADH + CO2 + Succinyl-CoA in the cytosol_0. 2 Oxoglutarate dehydrogenase complex (EC 1.2.1.M9, 1.2.4.2, 1.8.1.4), encoded by fig|106648.24.peg.3178 or fig|106648.24.peg.3176 or fig|106648.24.peg.3177.
Subsystem: superpathway of cytosolic glycolysis (plants), pyruvate dehydrogenase and TCA cycle

- PRPP + 5-FU <-> PPi + 5-Fluorouridine monophosphate in the cytosol_0. 5 fluorouridine monophosphate diphosphate phospho alpha D ribosyl transferase (EC 2.4.2.10), encoded by fig|106648.24.peg.2597.
- H2O + H+ + 5'-Deoxy-5-fluorocytidine <-> NH3 + Doxifluridine in the cytosol_0. 5'-deoxy-5-fluorocytidine aminohydrolase (EC 3.5.4.5), encoded by fig|106648.24.peg.1062.
Subsystem: Drug metabolism - other enzymes

- GTP + Glucose-1-phosphate <-> PPi + GDP-glucose in the cytosol_0. GTP:alpha-D-glucose-1-phosphate guanylyltransferase (EC 2.7.7.34), encoded by fig|106648.24.peg.1930.
Subsystem: Starch and sucrose metabolism

- H2O + 4-Nitrophenyl phosphate -> Phosphate + PNP in the cytosol_0. 4-Nitrophenyl phosphate phosphohydrolase (EC 3.1.3.1, 3.1.3.2, 3.1.3.41), encoded by fig|106648.24.peg.349 or fig|106648.24.peg.1606 or fig|106648.24.peg.1607 or fig|106648.24.peg.4125.
- H+ + 4-Hydroxybenzoate <-> CO2 + Phenol in the cytosol_0. 4 hydroxybenzoate carboxy lyase phenol forming (EC 4.1.1.61), encoded by fig|106648.24.peg.4222.
Subsystem: Aminobenzoate degradation

- NADP + 1,5-Anhydro-D-mannitol <-> NADPH + H+ + 1,5-Anhydro-D-fructose in the cytosol_0. 1,5-anhydro-D-mannitol:NADP+ oxidoreductase (EC 1.1.1.292), encoded by fig|106648.24.peg.235.
Subsystem: 1,5-anhydrofructose degradation

- HCN + Mercaptopyruvate <-> Pyruvate + H+ + Thiocyanate in the cytosol_0. 3-mercaptopyruvate:cyanide sulfurtransferase (EC 2.8.1.2), encoded by fig|106648.24.peg.2595.
Subsystem: L-cysteine degradation III

- 3 S-Adenosyl-L-methionine <-> 4 H+ + 3 5-Methylthioadenosine + Nicotianamine in the cytosol_0. S adenosyl L methionine S adenosyl L methionine 3 amino 3 carboxypropyltransferase (EC 2.5.1.43), encoded by fig|106648.24.peg.2340.
Subsystem: 2'-deoxymugineic acid phytosiderophore biosynthesis

- D-Arabinonate <-> H2O + 2-Dehydro-3-deoxy-D-xylonate in the cytosol_0. D-Arabinonate hydro-lyase (EC 4.2.1.5), encoded by fig|106648.24.peg.3595.
Subsystem: superpathway of pentose and pentitol degradation

- CoA + NAD + 2-Oxobutyrate -> Propionyl-CoA + NADH + CO2 in the cytosol_0. 2-Oxobutanoate dehydrogenase, cytosolic (EC 1.2.1.M8), encoded by unknown gene.
Subsystem: 2-oxobutanoate degradation I

- 3 H+ + ADP-L-glycero-D-manno-heptose + kdo2-lipid a -> heptosyl-kdo2-lipidA + ADP in the cytosol_0. heptosyltransferase I (LPS core synthesis) (EC 2.4.-.-), encoded by unknown gene.
- heptosyl-kdo2-lipidA + ADP-L-glycero-D-manno-heptose -> ADP + heptosyl-heptosyl-kdo2-lipidA in the cytosol_0. heptosyltransferase II (LPS core synthesis) (EC 2.-.-.-), encoded by unknown gene.
Subsystem: Lipid A-core biosynthesis (E. coli K-12)

- D-Ribulose5-phosphate -> D-Arabinose5-phosphate in the cytosol_0. D arabinose 5 phosphate aldose ketose isomerase (EC 5.3.1.13), encoded by unknown gene.
Subsystem: superpathway of (Kdo)2-lipid A biosynthesis

- NAD + 4MOP + CoA -> Isovaleryl-CoA + CO2 + NADH in the cytosol_0. 4 methyl 2 oxopentanoate NAD plus oxidoreductase CoA mehtylpropanoylating (EC 1.2.1.25), encoded by unknown gene.
Subsystem: L-leucine degradation I